MapMan bin: RNA processing > pre-mRNA splicing > U2-type-intron-specific major spliceosome > U2 small nuclear ribonucleoprotein particle (snRNP)
Species: Ceratophyllum demersum
Database: MapMan bin assignment (PLAZA 5.0)
Identifier: 16.2.1.2
Parent bin: RNA processing > pre-mRNA splicing > U2-type-intron-specific major spliceosome
Child terms with annotated genes: RNA processing > pre-mRNA splicing > U2-type-intron-specific major spliceosome > U2 small nuclear ribonucleoprotein particle (snRNP) > protein factor (U2A) (2); RNA processing > pre-mRNA splicing > U2-type-intron-specific major spliceosome > U2 small nuclear ribonucleoprotein particle (snRNP) > snRNP-associated protein (SR140) (3); RNA processing > pre-mRNA splicing > U2-type-intron-specific major spliceosome > U2 small nuclear ribonucleoprotein particle (snRNP) > U2AF pre-RNA splicing auxiliary factor heterodimer (8); RNA processing > pre-mRNA splicing > U2-type-intron-specific major spliceosome > U2 small nuclear ribonucleoprotein particle (snRNP) > protein factor (U2B) (1); RNA processing > pre-mRNA splicing > U2-type-intron-specific major spliceosome > U2 small nuclear ribonucleoprotein particle (snRNP) > splicing factor 3A complex (5); RNA processing > pre-mRNA splicing > U2-type-intron-specific major spliceosome > U2 small nuclear ribonucleoprotein particle (snRNP) > splicing factor 3B complex (12); RNA processing > pre-mRNA splicing > U2-type-intron-specific major spliceosome > U2 small nuclear ribonucleoprotein particle (snRNP) > pre-mRNA splicing factor (SPF30) (4); RNA processing > pre-mRNA splicing > U2-type-intron-specific major spliceosome > U2 small nuclear ribonucleoprotein particle (snRNP) > pre-mRNA splicing factor (SPF31) (3); RNA processing > pre-mRNA splicing > U2-type-intron-specific major spliceosome > U2 small nuclear ribonucleoprotein particle (snRNP) > pre-mRNA splicing factor (SFPS/DRT111) (3); RNA processing > pre-mRNA splicing > U2-type-intron-specific major spliceosome > U2 small nuclear ribonucleoprotein particle (snRNP) > pre-mRNA splicing factor (SF1) (2)

RNA processing > pre-mRNA splicing > U2-type-intron-specific major spliceosome > U2 small nuclear ribonucleoprotein particle (snRNP) > protein factor (U2A) (2):
CDE11G0700, CDE02G3318

RNA processing > pre-mRNA splicing > U2-type-intron-specific major spliceosome > U2 small nuclear ribonucleoprotein particle (snRNP) > snRNP-associated protein (SR140) (3):
- CDE02G3539
- CDE02G0333
- CDE05G2090

RNA processing > pre-mRNA splicing > U2-type-intron-specific major spliceosome > U2 small nuclear ribonucleoprotein particle (snRNP) > U2AF pre-RNA splicing auxiliary factor heterodimer (8):
- CDE06G0324
- CDE08G0546
- CDE08G1006
- CDE01G0665
- CDE02G4746
- CDE02G4276
- CDE06G2406
- CDE04G0453

RNA processing > pre-mRNA splicing > U2-type-intron-specific major spliceosome > U2 small nuclear ribonucleoprotein particle (snRNP) > protein factor (U2B) (1):
CDE06G1936

RNA processing > pre-mRNA splicing > U2-type-intron-specific major spliceosome > U2 small nuclear ribonucleoprotein particle (snRNP) > splicing factor 3A complex (5):
- CDE10G0405
- CDE10G0188
- CDE06G0795
- CDE02G3426
- CDE03G0163

RNA processing > pre-mRNA splicing > U2-type-intron-specific major spliceosome > U2 small nuclear ribonucleoprotein particle (snRNP) > splicing factor 3B complex (12):
CDE02G2072, CDE02G4280, CDE09G0744, CDE09G0434, CDE09G0269, CDE08G0397, CDE02G2560, CDE02G3438, CDE04G3638, CDE07G0828, CDE08G0916, CDE06G2823

RNA processing > pre-mRNA splicing > U2-type-intron-specific major spliceosome > U2 small nuclear ribonucleoprotein particle (snRNP) > pre-mRNA splicing factor (SPF30) (4):
- CDE02G1227
- CDE04G1950
- CDE07G1199
- CDE08G0344

RNA processing > pre-mRNA splicing > U2-type-intron-specific major spliceosome > U2 small nuclear ribonucleoprotein particle (snRNP) > pre-mRNA splicing factor (SPF31) (3):
CDE08G0906, CDE08G1429, CDE06G0118

RNA processing > pre-mRNA splicing > U2-type-intron-specific major spliceosome > U2 small nuclear ribonucleoprotein particle (snRNP) > pre-mRNA splicing factor (SFPS/DRT111) (3):
- CDE10G1222
- CDE10G0349
- CDE10G1151

RNA processing > pre-mRNA splicing > U2-type-intron-specific major spliceosome > U2 small nuclear ribonucleoprotein particle (snRNP) > pre-mRNA splicing factor (SF1) (2):
CDE11G1178 CDE04G0452
